Phosphatidylinositol phosphate biosynthesis in Arthrobacter oryzae

Class: Phospholipid metabolism. Proteins placed by automatic annotation (unreviewed entries).

Member. Genes: D7003_13930 (A0A3N0BT22)
  a CDP-1,2-diacyl-sn-glycerol + 1D-myo-inositol 3-phosphate = a 1,2-diacyl-sn-glycero-3-phospho-(1D-myo-inositol-3-phosphate) + CMP + H(+) [RHEA:60504]
  1,2-di-(9Z-octadecenoyl)-sn-glycero-3-cytidine-5'-diphosphate + 1D-myo-inositol 3-phosphate = 1,2-di-(9Z-octadecenoyl)-sn-glycero-3-phospho-(1D-myo-inositol-3-phosphate) + CMP + H(+) [RHEA:61216]
